A KEGG organism pathway
Organism: Tuanshanicoccus lijuaniae (Prokaryotes > Bacteria > Bacilli > Tuanshanicoccus)
The steps and any description are KEGG's general ones. This genome's genes are matched to them by orthology.
Only part of this genome's gene assignments is listed here.

[Reactions]
  Apo-[acyl-carrier protein] => Acyl-carrier protein. CoA + Apo-[acyl-carrier protein] <=> Adenosine 3',5'-bisphosphate + Acyl-carrier protein (R01625, EC 2.7.8.7). Catalysed by holo-[acyl-carrier protein] synthase: acpS (I4Q36_09520).

This pathway is Mycolic acid biosynthesis - Tuanshanicoccus lijuaniae.
KEGG pathway tlj00074
Class: Metabolism > Lipid metabolism
